Arsenic uptake and detoxification

Organism: Malus domestica
Source: Plant Reactome R-MDO-9618218; GO: arsenate ion transmembrane transport (GO:1901684)

Inferred computationally, by protein orthology, from the curated rice pathway; names of forms and residue numbers follow that pathway's proteins.

Parent pathway: Response to heavy metals

Steps (the source gives no order):

Step 1: Arsenite import by aquaporins
arsenite(3-) [extracellular region] → arsenite(3-) [cytosol]
Catalyst: Aquaporins [plasma membrane], arsenite transmembrane transporter activity
Where:
  Aquaporins = any of LOC103446286, Homologues of Lsi1, Homologues of NIP3;1, MD09G0117400, Homologues of PIP2;4, MD02G0106700
  Homologues of Lsi1 = any of MD17G0036600, LOC103404445, MD09G0046000
  Homologues of NIP3;1 = any of LOC103420532, LOC103424427
  Homologues of PIP2;4 = any of LOC103447881, LOC103408333, LOC103427215, LOC103450053

Step 2: Arsenite import by NRAMP1
arsenite(3-) [extracellular region] → arsenite(3-) [cytosol]
Catalyst: MD14G0137500 [plasma membrane], arsenite transmembrane transporter activity

Step 3: Conversion of As(V) to As(III)
arsenate + GSH → GSSG + arsenite(3-)
Compartment: cytosol
Catalyst: Homologues of HAC1;1, arsenate reductase (glutaredoxin) activity (EC 1.20.4.1)
Where:
  arsenate = arsenic acid
  GSH = glutathionate(1-)
  GSSG = glutathione disulfide(2-)
  Homologues of HAC1;1 = any of LOC103407045, MD02G0111000

Step 4: DMAA import
DMAA [extracellular region] → DMAA [cytosol]
Catalyst: Homologues of Lsi1 [plasma membrane], obsolete inorganic molecular entity transmembrane transporter activity
Where:
  DMAA = dimethylarsinic acid

Step 5: MMAA import
MMAA [extracellular region] → MMAA [cytosol]
Where:
  MMAA = methylarsonic acid

Step 6: Sequesteration of As(III)
As(III)-PC [cytosol] → As(III)-PC [plant-type vacuole]
Catalyst: Homologues of ABCC1 [plant-type vacuole membrane], ATPase-coupled arsenite transmembrane transporter activity (EC 7.3.2.7)
Where:
  As(III)-PC = complex of GSH, arsenite(3-)
  Homologues of ABCC1 = any of MD10G0213700, MD05G0231900, LOC103452859

Members (18): LOC103404445, LOC103407045, LOC103408333, LOC103420532, LOC103424427, LOC103427215, LOC103446286, LOC103447881, LOC103450053, LOC103452859, MD02G0106700, MD02G0111000, MD05G0231900, MD09G0046000, MD09G0117400, MD10G0213700, MD14G0137500, MD17G0036600